Other Amino Acid Metabolism in Microvirga vignae BR3299
Subsystem of EMBL GEMs Microvirga vignae BR3299, a genome-scale metabolic model of Microvirga vignae BR3299. It holds 3 reactions and 5 genes.
The model file names no subsystems; reactions are grouped by the subsystem or pathway that their identifiers have in BiGG, VMH, KEGG or MetaCyc, so a group may be only a fragment of its pathway.

reaction | equation | compartment | EC | gene rule | PMID
Choline dehydrogenase | Choline + NAD+ -> Betaine aldehyde + H+ + NADH | cytosol | 1.1.1.1 | WP_047187826.1 or WP_047188805.1 or WP_047192340.1 or WP_047192391.1 | -
D amino acid oxidase | D-Alanine + H2O + O2 -> Hydrogen peroxide + Ammonium + Pyruvate | cytosol | 1.4.3.3 | WP_047188986.1 | -
G glutamyltransferase | L-Alanine + Reduced glutathione -> Cys-Gly + 5 L Glutamyl L alanine | cytosol | 2.3.2.2 | - | -

Genes: WP_047187826.1, WP_047188805.1, WP_047192340.1, WP_047192391.1, WP_047188986.1